L-threonine biosynthesis in Rhizobium altiplani

Class: Amino-acid biosynthesis. Proteins placed by automatic annotation (unreviewed entries).

Sub-pathway: L-threonine from L-aspartate
Step 1 of 5: aspartate kinase (EC 2.7.2.4). Genes: AS026_16085 (A0A109J925)
  L-aspartate + ATP = 4-phospho-L-aspartate + ADP [RHEA:23776]
Step 2 of 5: aspartate-semialdehyde dehydrogenase (EC 1.2.1.11). Genes: asd (AS026_16935, A0A109J855), asd (AS026_27820, A0A125QA89)
  L-aspartate 4-semialdehyde + phosphate + NADP(+) = 4-phospho-L-aspartate + NADPH + H(+) [RHEA:24284]
Step 4 of 5: homoserine kinase (EC 2.7.1.39). Genes: thrB (AS026_04350, A0A109JPE7)
  L-homoserine + ATP = O-phospho-L-homoserine + ADP + H(+) [RHEA:13985]

Not placed at a step:
Other members. Genes: AS026_36035 (A0A109JVI6)
